RNA processing > pre-mRNA splicing > U6-associated LSm accessory ribonucleoprotein complex > component LSm2
Prasinoderma coloniale, MapMan bin assignment (PLAZA 5.0)

Identifier: 16.2.3.2
Parent bin: RNA processing > pre-mRNA splicing > U6-associated LSm accessory ribonucleoprotein complex

Genes assigned to this bin (1):
- PRCOL_00001823
